L-proline biosynthesis in Flexivirga caeni

Class: Amino-acid biosynthesis. Proteins placed by automatic annotation (unreviewed entries).

Sub-pathway: L-glutamate 5-semialdehyde from L-glutamate
Step 1 of 2: glutamate 5-kinase (EC 2.7.2.11). Genes: proB (EFY87_07910, A0A3M9MC17)
  L-glutamate + ATP = L-glutamyl 5-phosphate + ADP [RHEA:14877]
Step 2 of 2: glutamate-5-semialdehyde dehydrogenase (EC 1.2.1.41). Genes: proA (EFY87_07940, A0A3M9MBX6)
  L-glutamate 5-semialdehyde + phosphate + NADP(+) = L-glutamyl 5-phosphate + NADPH + H(+) [RHEA:19541]

Sub-pathway: L-proline from L-glutamate 5-semialdehyde
Step 1 of 1: pyrroline-5-carboxylate reductase (EC 1.5.1.2). Genes: proC (EFY87_00570, A0A3M9MJX0)
  L-proline + NADP(+) = (S)-1-pyrroline-5-carboxylate + NADPH + 2 H(+) [RHEA:14109]
  L-proline + NAD(+) = (S)-1-pyrroline-5-carboxylate + NADH + 2 H(+) [RHEA:14105]
